Pathway: Histidine metabolism - Gluconacetobacter diazotrophicus PA1 5 (Brazil)
KEGG pathway gdi00340
Organism: Gluconacetobacter diazotrophicus PA1 5 (Brazil) (Prokaryotes > Bacteria > Alphaproteobacteria > Gluconacetobacter)
Genes are placed on KEGG's reference pathway by orthology. The organism may not use every step.
Class: Metabolism > Amino acid metabolism

[Histidine biosynthesis, PRPP => histidine (module M00026, complete in this genome)]
1. 5-Phospho-alpha-D-ribose 1-diphosphate <=> 1-(5-Phospho-D-ribosyl)-ATP. 1-(5-Phospho-D-ribosyl)-ATP + Diphosphate <=> ATP + 5-Phospho-alpha-D-ribose 1-diphosphate (R01071, EC 2.4.2.17). Catalysed by ATP phosphoribosyltransferase: hisG (GDI1441); ATP phosphoribosyltransferase regulatory subunit: GDI2256.
2. 1-(5-Phospho-D-ribosyl)-ATP => Phosphoribosyl-AMP. 1-(5-Phospho-D-ribosyl)-ATP + H2O <=> Phosphoribosyl-AMP + Diphosphate (R04035, EC 3.6.1.31). Catalysed by phosphoribosyl-ATP pyrophosphohydrolase: hisE (GDI0068).
3. Phosphoribosyl-AMP => 5-(5-Phospho-D-ribosylaminoformimino)-1-(5-phosphoribosyl)-imidazole-4-carboxamide. Phosphoribosyl-AMP + H2O <=> 5-(5-Phospho-D-ribosylaminoformimino)-1-(5-phosphoribosyl)-imidazole-4-carboxamide (R04037, EC 3.5.4.19). Catalysed by phosphoribosyl-AMP cyclohydrolase: hisI (GDI3267).
4. 5-(5-Phospho-D-ribosylaminoformimino)-1-(5-phosphoribosyl)-imidazole-4-carboxamide <=> N-(5'-Phospho-D-1'-ribulosylformimino)-5-amino-1-(5''-phospho-D-ribosyl)-4-imidazolecarboxamide (R04640, EC 5.3.1.16). Catalysed by phosphoribosylformimino-5-aminoimidazole carboxamide ribotide isomerase: hisA (GDI0070).
5. N-(5'-Phospho-D-1'-ribulosylformimino)-5-amino-1-(5''-phospho-D-ribosyl)-4-imidazolecarboxamide => D-erythro-1-(Imidazol-4-yl)glycerol 3-phosphate. N-(5'-Phospho-D-1'-ribulosylformimino)-5-amino-1-(5''-phospho-D-ribosyl)-4-imidazolecarboxamide + L-Glutamine <=> D-erythro-1-(Imidazol-4-yl)glycerol 3-phosphate + 1-(5'-Phosphoribosyl)-5-amino-4-imidazolecarboxamide + L-Glutamate (R04558, EC 4.3.2.10). Catalysed by imidazole glycerol-phosphate synthase subunit HisF: hisF (GDI0069); imidazole glycerol-phosphate synthase subunit HisH: hisH (GDI0071).
6. D-erythro-1-(Imidazol-4-yl)glycerol 3-phosphate => 3-(Imidazol-4-yl)-2-oxopropyl phosphate. D-erythro-1-(Imidazol-4-yl)glycerol 3-phosphate <=> 3-(Imidazol-4-yl)-2-oxopropyl phosphate + H2O (R03457, EC 4.2.1.19). Catalysed by imidazoleglycerol-phosphate dehydratase: hisB (GDI0073).
7. 3-(Imidazol-4-yl)-2-oxopropyl phosphate <=> L-Histidinol phosphate. L-Histidinol phosphate + 2-Oxoglutarate <=> 3-(Imidazol-4-yl)-2-oxopropyl phosphate + L-Glutamate (R03243, EC 2.6.1.9). Catalysed by histidinol-phosphate aminotransferase: GDI0282.
8. L-Histidinol phosphate => L-Histidinol. L-Histidinol phosphate + H2O <=> L-Histidinol + Orthophosphate (R03013, EC 3.1.3.15). Catalysed by histidinol-phosphatase: suhB (GDI1875).
9. L-Histidinol => L-Histidinal. L-Histidinol + NAD+ <=> L-Histidinal + NADH + H+ (R03012, EC 1.1.1.23). Catalysed by histidinol dehydrogenase: hisD (GDI1440).
10. L-Histidinal => L-Histidine. L-Histidinal + H2O + NAD+ <=> L-Histidine + NADH + H+ (R01163, EC 1.1.1.23). Catalysed by histidinol dehydrogenase: hisD.

[Further reactions]
L-Histidine => Urocanate. L-Histidine <=> Urocanate + Ammonia (R01168, EC 4.3.1.3). Catalysed by histidine ammonia-lyase: hutH (GDI0550).
L-Glutamate + L-Cysteine => gamma-L-Glutamyl-L-cysteine. ATP + L-Glutamate + L-Cysteine <=> ADP + Orthophosphate + gamma-L-Glutamyl-L-cysteine (R00894, EC 6.3.2.2). Catalysed by glutamate---cysteine ligase: GDI3250.
Imidazole-4-acetaldehyde => Imidazole-4-acetate. Imidazole-4-acetaldehyde + NAD+ + H2O <=> Imidazole-4-acetate + NADH + H+ (R04065, EC 1.2.1.3). Catalysed by aldehyde dehydrogenase (NAD+): aldA (GDI0461), aldA (GDI0640).
N-Methylhistamine => Methylimidazole acetaldehyde. N-Methylhistamine + H2O + Oxygen <=> Methylimidazole acetaldehyde + Ammonia + Hydrogen peroxide (R04674, EC 1.4.3.4). Catalysed by monoamine oxidase: GDI2456.

[Modules complete in this genome]
Histidine biosynthesis, PRPP => histidine (M00026)
